Photosynthesis > photophosphorylation > photosystem I > assembly and maintenance > assembly factor (YCF3)
Physcomitrium patens, MapMan bin assignment (MapMan store resource 542)

Identifier: 1.1.4.3.3
Parent bin: Photosynthesis > photophosphorylation > photosystem I > assembly and maintenance

Genes assigned to this bin (1):
- q6yxp2|ycf3_phypa
